One subsystem of Gut microbiome atlas model msp_1661, a genome-scale metabolic model of unclassified Acholeplasmatales (metagenomic species pangenome msp_1661): 11 reactions.
The model file names no subsystems; reactions are grouped by the subsystem or pathway that their identifiers have in BiGG, VMH, KEGG or MetaCyc, so a group may be only a fragment of its pathway.

reaction | equation | compartment | EC | gene rule | PMID
5-Aminolevulinate hydro-lyase(adding 5-aminolevulinate and | 2 5-Aminolevulinate → 2 H2O + H+ + Porphobilinogen | cytosol | 4.2.1.24 | - | -
Porphobilinogen ammonia-lyase (polymerizing) | H2O + 4 Porphobilinogen → 4 NH3 + Hydroxymethylbilane | cytosol | 2.5.1.61, 4.3.1.8 | - | -
Hydroxymethylbilane hydro-lyase(cyclizing) | Hydroxymethylbilane ⇌ H2O + UroporphyrinogenIII | cytosol | 4.2.1.75 | - | -
Coproporphyrinogen:oxygen oxidoreductase(decarboxylating) | O2 + 2 H+ + CoproporphyrinogenIII → 2 H2O + 2 CO2 + ProtoporphyrinogenIX | cytosol | 1.3.3.3 | - | -
coproporphyrinogen-III:S-adenosyl-L-methionine | 2 S-Adenosyl-L-methionine + CoproporphyrinogenIII ⇌ 2 CO2 + 2 L-Methionine + ProtoporphyrinogenIX + 2 5'-Deoxyadenosine | cytosol | 1.3.99.22 | - | -
Chlorophyllide-a:NADP+ 7,8-oxidoreductase | NADP + Chlorophyllide ⇌ NADPH + 2 H+ + Protochlorophyllide | cytosol | 1.3.1.33 | - | -
Precorrin 8X 11,12-methylmutase | H+ + Precorrin 8 ⇌ Hydrogenobyrinate | cytosol | 5.4.1.2 | - | -
S-adenosyl-L-methionine:precorrin-4 C11 methyltransferase | S-Adenosyl-L-methionine + Precorrin 4 ⇌ S-Adenosyl-homocysteine + H+ + Precorrin 5 | cytosol | 2.1.1.133 | - | -
cobalt-precorrin-4 methyltransferase | S-Adenosyl-L-methionine + Cobalt-precorrin 4 ⇌ S-Adenosyl-homocysteine + Cobalt-precorrin 5 | cytosol | 2.1.1.133 | - | -
chlorophyllide-a:NADP+ 7,8-oxidoreductase | NADP + Divinyl chlorophyllide a ⇌ NADPH + 2 H+ + Divinylprotochlorophyllide | cytosol | 1.3.1.33 | - | -
L-Glutamate:tRNA(Glu) ligase (AMP-forming) | ATP + L-Glutamate + H+ + tRNA-Glu → PPi + AMP + L-Glutamyl-tRNA-Glu | cytosol | 6.1.1.17, 6.1.1.24 | - | -

Subsystem: Porphyrin and chlorophyll metabolism